One subsystem of Leuconostoc mesenteroides subsp. suionicum strain LT-38 (Tjmoutinho/Lactobacillus), a genome-scale metabolic model of Leuconostoc suionicum: 3 reactions and 2 genes.
The model file names no subsystems; reactions are grouped by the subsystem or pathway that their identifiers have in BiGG, VMH, KEGG or MetaCyc, so a group may be only a fragment of its pathway.

- NAD + 4-Hydroxy-5-phenyltetrahydro-1,3-oxazin-2-one <=> NADH + H+ + 5-Phenyl-1,3-oxazinane-2,4-dione in the cytosol. 4-hydroxy-5-phenyltetrahydro-1,3-oxazin-2-one:NAD+ oxidoreductase (EC 1.1.1.1), encoded by 1511761_._4_._peg_._374 or 1511761_._4_._peg_._92.
- NADH + H+ + Aldophosphamide <=> NAD + Alcophosphamide in the cytosol. alcophosphamide:NAD+ oxidoreductase (EC 1.1.1.1), encoded by 1511761_._4_._peg_._374 or 1511761_._4_._peg_._92.
- NAD + 2-Phenyl-1,3-propanediol monocarbamate <=> NADH + H+ + 3-Carbamoyl-2-phenylpropionaldehyde in the cytosol. 2-phenyl-1,3-propanediol monocarbamate:NAD+ oxidoreductase (EC 1.1.1.1), encoded by 1511761_._4_._peg_._374 or 1511761_._4_._peg_._92.

Subsystem: Drug metabolism - cytochrome P450